Organism: Methylophaga thiooxydans DMS010. Proteins placed by automatic annotation (unreviewed entries).

Member: glycine hydroxymethyltransferase (EC 2.1.2.1). Genes: glyA (MDMS009_2361, C0N858)
  (6R)-5,10-methylene-5,6,7,8-tetrahydrofolate + glycine + H2O = (6S)-5,6,7,8-tetrahydrofolate + L-serine [RHEA:15481]
Member: methylenetetrahydrofolate reductase (NADH) (EC 1.5.1.54); methylenetetrahydrofolate reductase [NAD(P)H] (EC 1.5.1.20). Genes: metF (MDMS009_515, C0N2W6)
  (6S)-5-methyl-5,6,7,8-tetrahydrofolate + NAD(+) = (6R)-5,10-methylene-5,6,7,8-tetrahydrofolate + NADH + H(+) [RHEA:19821]
Member: formate--tetrahydrofolate ligase (EC 6.3.4.3). Genes: fhs (MDMS009_1028, C0N4D0)
  (6S)-5,6,7,8-tetrahydrofolate + formate + ATP = (6R)-10-formyltetrahydrofolate + ADP + phosphate [RHEA:20221]
Member: methenyltetrahydrofolate cyclohydrolase (EC 3.5.4.9); methylenetetrahydrofolate dehydrogenase (NADP(+)) (EC 1.5.1.5). Genes: folD (MDMS009_2980, C0N9Y6)
  (6R)-5,10-methenyltetrahydrofolate + H2O = (6R)-10-formyltetrahydrofolate + H(+) [RHEA:23700]
  (6R)-5,10-methylene-5,6,7,8-tetrahydrofolate + NADP(+) = (6R)-5,10-methenyltetrahydrofolate + NADPH [RHEA:22812]

Pathway: tetrahydrofolate interconversion (one-carbon metabolism) in Methylophaga thiooxydans DMS010.
